# Mycobacterium stomatepiae JCM 17783

Carbohydrate-active enzymes of this genome, by CAZy family (locus or protein name [GenBank protein]).
Taxonomy ID: 470076
Lineage: cellular organisms; Bacteria; Bacillati; Actinomycetota; Actinomycetes; Mycobacteriales; Mycobacteriaceae; Mycobacterium; Mycobacterium simiae complex
Glycoside Hydrolases (GH) in 39 proteins; GlycosylTransferases (GT) in 58 proteins; Carbohydrate Esterases (CE) in 20 proteins; Carbohydrate-Binding Modules (CBM) in 6 proteins

GH3
  MSTO_34580 (fragment) [BBY23253.1]
  MSTO_35360 (BglS) [BBY23331.1]
GH5
  MSTO_41670 [BBY23962.1]
GH6
  MSTO_38680 (Cela1) [BBY23663.1]
GH13
  MSTO_56280 (AglA) [BBY25423.1]
  MSTO_36840 (TreS) [BBY23479.1]
  MSTO_54500 (GlgE) [BBY25245.1]
  MSTO_07090 [BBY20504.1]
  MSTO_11340 (TreY) [BBY20929.1]
GH15
  MSTO_23310 [BBY22126.1]
  MSTO_57190 [BBY25514.1]
GH16
  MSTO_33800 [BBY23175.1]
  MSTO_05810 [BBY20376.1]
  MSTO_33790 [BBY23174.1]
GH38
  MSTO_29870 [BBY22782.1]
GH57
  MSTO_19290 [BBY21724.1]
GH65
  MSTO_27390 [BBY22534.1]
  MSTO_04820 [BBY20277.1]
GH76
  MSTO_32990 [BBY23094.1]
  MSTO_19490 [BBY21744.1]
GH77
  MSTO_08110 (fragment) [BBY20606.1]
  MSTO_02800 (MalQ) [BBY20075.1]
  MSTO_08120 (fragment) [BBY20607.1]
GH92
  MSTO_30310 [BBY22826.1]
GH178
  MSTO_05750 (fragment) [BBY20370.1]
GH183
  MSTO_49070 [BBY24702.1]
  MSTO_42820 [BBY24077.1]
GHnc
  MSTO_50740 (LpqU) [BBY24869.1]
  MSTO_60520 [BBY25847.1]
  MSTO_06890 (fragment) [BBY20484.1]
  MSTO_52830 [BBY25078.1]
  MSTO_56470 [BBY25442.1]
  MSTO_55640 [BBY25359.1]
  MSTO_05210 [BBY20316.1]
  MSTO_05680 [BBY20363.1]
GT1
  MSTO_29350 [BBY22730.1]
  MSTO_60670 (fragment) [BBY25862.1]
  MSTO_50420 (fragment) [BBY24837.1]
  MSTO_12050 (fragment) [BBY21000.1]
  MSTO_12020 [BBY20997.1]
  MSTO_16320 [BBY21427.1]
  MSTO_50410 (fragment) [BBY24836.1]
  MSTO_16070 [BBY21402.1]
  MSTO_05540 [BBY20349.1]
  MSTO_12060 [BBY21001.1]
  MSTO_15290 [BBY21324.1]
GT2
  MSTO_43850 [BBY24180.1]
  MSTO_11900 [BBY20985.1]
  MSTO_29410 [BBY22736.1]
  MSTO_14520 [BBY21247.1]
  MSTO_25840 (WbbL) [BBY22379.1]
  MSTO_40820 (Glft2) [BBY23877.1]
  MSTO_11780 [BBY20973.1]
  MSTO_03560 (fragment) [BBY20151.1]
  MSTO_43920 [BBY24187.1]
  MSTO_41160 (Glft1) [BBY23911.1]
  MSTO_31020 [BBY22897.1]
  MSTO_22970 (fragment) [BBY22092.1]
GT4
  MSTO_15270 (fragment) [BBY21322.1]
  MSTO_19300 [BBY21725.1]
  MSTO_52710 [BBY25066.1]
  MSTO_05730 [BBY20368.1]
  MSTO_00500 [BBY19845.1]
  MSTO_30730 (MgtA) (fragment) [BBY22868.1]
  MSTO_14470 (PimA) [BBY21242.1]
  MSTO_22890 [BBY22084.1]
  MSTO_31590 (MshA) [BBY22954.1]
  MSTO_02110 [BBY20006.1]
  MSTO_23390 [BBY22134.1]
  MSTO_50360 [BBY24831.1]
  MSTO_34840 [BBY23279.1]
GT20
  MSTO_45460 (OtsA) [BBY24341.1]
GT28
  MSTO_02480 (MurG) [BBY20043.1]
GT35
  MSTO_20180 [BBY21813.1]
  MSTO_54510 (GlgP) [BBY25246.1]
GT39
  MSTO_50240 [BBY24819.1]
GT51
  MSTO_43440 (Pona2) [BBY24139.1]
  MSTO_38990 (Pona1) [BBY23694.1]
GT53
  MSTO_40990 (EmbA) [BBY23894.1]
  MSTO_40980 (EmbB) [BBY23893.1]
  MSTO_41060 (EmbC) [BBY23901.1]
GT81
  MSTO_52670 (GpgS) [BBY25062.1]
GT83
  MSTO_33780 [BBY23173.1]
  MSTO_10610 [BBY20856.1]
GT85
  MSTO_41070 (AftA) [BBY23902.1]
GT87
  MSTO_52130 (PimE) [BBY25008.1]
  MSTO_02180 (fragment) [BBY20013.1]
GT89
  MSTO_40850 [BBY23880.1]
GT119
  MSTO_02470 (FtsW) [BBY20042.1]
  MSTO_39470 (RodA) [BBY23742.1]
GTnc
  MSTO_15440 [BBY21339.1]
GTnc+GT4
  MSTO_50440 [BBY24839.1]
CE1
  MSTO_36810 (FbpC) [BBY23476.1]
  MSTO_59250 (Mpt51_2) [BBY25720.1]
  MSTO_40860 (FbpA) [BBY23881.1]
  MSTO_40870 (Mpt51_1) [BBY23882.1]
  MSTO_06870 (FbpB) [BBY20482.1]
CE4
  MSTO_51350 [BBY24930.1]
  MSTO_03960 [BBY20191.1]
CE5
  MSTO_26460 [BBY22441.1]
  MSTO_56130 [BBY25408.1]
  MSTO_28020 (Cut4) [BBY22597.1]
  MSTO_05770 (Cut2_1) [BBY20372.1]
  MSTO_28010 [BBY22596.1]
  MSTO_42360 (Cut5) [BBY24031.1]
  MSTO_05530 [BBY20348.1]
  MSTO_05570 [BBY20352.1]
  MSTO_00820 [BBY19877.1]
  MSTO_28030 (Cut2_2) [BBY22598.1]
CE9
  MSTO_26850 (NagA) [BBY22480.1]
CE14
  MSTO_52220 (MshB) [BBY25017.1]
  MSTO_51200 (McA) [BBY24915.1]
CBM2
  MSTO_13200 [BBY21115.1]
CBM48+GH13
  MSTO_11350 (TreZ) [BBY20930.1]
  MSTO_54490 (GlgB) [BBY25244.1]
  MSTO_11330 (Glgx_1) [BBY20928.1]
  MSTO_23250 (Glgx_2) [BBY22120.1]
CBM50
  MSTO_56500 [BBY25445.1]